# Amino acid metabolism > degradation > branched-chain amino acid > branched-chain alpha-keto acid dehydrogenase complex > lipoamide acyltransferase component E2

Organism: Citrus clementina
Source: MapMan bin assignment (PLAZA 5.0)

Genes assigned to this bin (1):
- LOC18032866 (lipoamide acyltransferase component of branched-chain alpha-keto acid dehydrogenase complex, mitochondrial)

Identifier: 4.2.7.2.2
Parent bin: Amino acid metabolism > degradation > branched-chain amino acid > branched-chain alpha-keto acid dehydrogenase complex
